UDP-alpha-D-xylose biosynthesis in Penicillium expansum

Class: Nucleotide-sugar biosynthesis. Proteins placed by automatic annotation (unreviewed entries).

Other members. Genes: PEX2_064590 (A0A0A2J5R6)
